Pathway: One carbon pool by folate - Caproicibacterium argilliputei
KEGG pathway carl00670
Organism: Caproicibacterium argilliputei (Prokaryotes > Bacteria > Clostridia > Caproicibacterium)
Projected from a reference pathway through KEGG orthologs, so not all of it need apply to this organism.
Only part of this genome's gene assignments is listed here.
Class: Metabolism > Metabolism of cofactors and vitamins

[C1-unit interconversion, prokaryotes (module M00140, complete in this genome)]
Step 1: Tetrahydrofolate <=> 5,10-Methylenetetrahydrofolate. 5,10-Methylenetetrahydrofolate + Glycine + H2O <=> Tetrahydrofolate + L-Serine (R00945, EC 2.1.2.1). Catalysed by glycine hydroxymethyltransferase: glyA (PXC00_08030).
Step 2: 5,10-Methylenetetrahydrofolate <=> 5,10-Methenyltetrahydrofolate. 5,10-Methylenetetrahydrofolate + NADP+ <=> 5,10-Methenyltetrahydrofolate + NADPH (R01220, EC 1.5.1.5). Catalysed by methylenetetrahydrofolate dehydrogenase (NADP+) / methenyltetrahydrofolate cyclohydrolase: folD (PXC00_09455).
Step 3: 5,10-Methenyltetrahydrofolate <=> 10-Formyltetrahydrofolate. 5,10-Methenyltetrahydrofolate + H2O <=> 10-Formyltetrahydrofolate + H+ (R01655, EC 3.5.4.9). Catalysed by methylenetetrahydrofolate dehydrogenase (NADP+) / methenyltetrahydrofolate cyclohydrolase: folD.
Step 4: 10-Formyltetrahydrofolate <=> Tetrahydrofolate. Tetrahydrofolate + Formate + ATP <=> ADP + Orthophosphate + 10-Formyltetrahydrofolate (R00943, EC 6.3.4.3). Catalysed by formate--tetrahydrofolate ligase: PXC00_05335.

[Further reactions]
- L-Methionine => S-Adenosyl-L-methionine. Orthophosphate + Diphosphate + S-Adenosyl-L-methionine <=> ATP + L-Methionine + H2O (R00177, EC 2.5.1.6). Catalysed by S-adenosylmethionine synthetase: metK (PXC00_08085).
- 5,10-Methylenetetrahydrofolate <=> Tetrahydrofolate. 5,10-Methylenetetrahydrofolate + dUMP + NADPH + H+ <=> Tetrahydrofolate + dTMP + NADP+ (R06613, EC 2.1.1.148). Catalysed by thymidylate synthase (FAD): thyX (PXC00_04170).
- 5,10-Methylenetetrahydrofolate => 5-Methyltetrahydrofolate. 5-Methyltetrahydrofolate + NAD+ <=> 5,10-Methylenetetrahydrofolate + NADH + H+ (R07168, EC 1.5.1.54). Catalysed by methylenetetrahydrofolate reductase (NADH): metF (PXC00_09540).
- Folinic acid => 5,10-Methenyltetrahydrofolate. ATP + Folinic acid + H+ <=> ADP + Orthophosphate + 5,10-Methenyltetrahydrofolate (R02301, EC 6.3.3.2). Catalysed by 5-formyltetrahydrofolate cyclo-ligase: PXC00_04185.
- 5,10-Methenyltetrahydrofolate => Tetrahydrofolate. 5'-Phosphoribosylglycinamide + 5,10-Methenyltetrahydrofolate + H2O <=> 5'-Phosphoribosyl-N-formylglycinamide + Tetrahydrofolate (R04326, EC 2.1.2.2). Catalysed by phosphoribosylglycinamide formyltransferase 1: purN (PXC00_08230).
- 10-Formyltetrahydrofolate <=> Tetrahydrofolate. 10-Formyltetrahydrofolate + 5'-Phosphoribosylglycinamide <=> Tetrahydrofolate + 5'-Phosphoribosyl-N-formylglycinamide (R04325, EC 2.1.2.2). Catalysed by phosphoribosylglycinamide formyltransferase 1: purN.
- 10-Formyltetrahydrofolate <=> Tetrahydrofolate. 10-Formyltetrahydrofolate + 1-(5'-Phosphoribosyl)-5-amino-4-imidazolecarboxamide <=> Tetrahydrofolate + 1-(5'-Phosphoribosyl)-5-formamido-4-imidazolecarboxamide (R04560, EC 2.1.2.3). Catalysed by phosphoribosylaminoimidazolecarboxamide formyltransferase / IMP cyclohydrolase: PXC00_08220.

[Modules complete in this genome]
- C1-unit interconversion, prokaryotes (M00140)
